L-alanine degradation via transaminase pathway in Henningerozyma blattae CBS 6284

Class: Amino-acid degradation. Proteins placed by automatic annotation (unreviewed entries).

Other members. Genes: TBLA0E04440 (TBLA_0E04440, I2H546), TBLA0F03060 (TBLA_0F03060, I2H643), TBLA0G01630 (TBLA_0G01630, I2H6V5)
